Organism: Kalanchoe marnieriana
Source: PlantRegMap (part 3 of 4)
Method: promoter scan with the factor's binding motif, no further support

Genes with the motif in their promoter, continued:
Kalax.0244s0015, Kalax.0244s0016, Kalax.0244s0020, Kalax.0244s0034, Kalax.0244s0045, Kalax.0244s0046, Kalax.0244s0048, Kalax.0244s0049, Kalax.0245s0014, Kalax.0245s0017, Kalax.0245s0021, Kalax.0245s0024, Kalax.0245s0032, Kalax.0245s0042, Kalax.0246s0008, Kalax.0246s0017, Kalax.0246s0021, Kalax.0246s0025, Kalax.0246s0026, Kalax.0246s0027, Kalax.0246s0028, Kalax.0247s0007, Kalax.0247s0009, Kalax.0247s0013, Kalax.0247s0015,
Kalax.0247s0018, Kalax.0247s0024, Kalax.0247s0033, Kalax.0247s0038, Kalax.0247s0041, Kalax.0247s0046, Kalax.0247s0049, Kalax.0248s0006, Kalax.0248s0020, Kalax.0248s0027, Kalax.0248s0042, Kalax.0248s0043, Kalax.0248s0048, Kalax.0248s0054, Kalax.0248s0056, Kalax.0248s0058, Kalax.0248s0069, Kalax.0248s0071, Kalax.0248s0072, Kalax.0249s0001, Kalax.0249s0012, Kalax.0249s0026, Kalax.0249s0028, Kalax.0249s0046, Kalax.0249s0047,
Kalax.0249s0048, Kalax.0250s0007, Kalax.0250s0008, Kalax.0250s0013, Kalax.0250s0028, Kalax.0250s0051, Kalax.0251s0003, Kalax.0251s0008, Kalax.0251s0015, Kalax.0251s0029, Kalax.0251s0030, Kalax.0251s0033, Kalax.0251s0034, Kalax.0252s0001, Kalax.0252s0015, Kalax.0252s0017, Kalax.0252s0018, Kalax.0252s0021, Kalax.0252s0022, Kalax.0252s0023, Kalax.0252s0026, Kalax.0252s0032, Kalax.0252s0033, Kalax.0252s0039, Kalax.0252s0045,
Kalax.0253s0043, Kalax.0253s0049, Kalax.0253s0064, Kalax.0254s0010, Kalax.0254s0014, Kalax.0254s0017, Kalax.0254s0021, Kalax.0254s0030, Kalax.0254s0038, Kalax.0255s0004, Kalax.0255s0006, Kalax.0255s0010, Kalax.0255s0021, Kalax.0255s0022, Kalax.0255s0023, Kalax.0255s0029, Kalax.0255s0037, Kalax.0255s0042, Kalax.0255s0052, Kalax.0256s0016, Kalax.0256s0024, Kalax.0256s0026, Kalax.0256s0028, Kalax.0256s0046, Kalax.0257s0013,
Kalax.0258s0011, Kalax.0258s0013, Kalax.0258s0014, Kalax.0258s0017, Kalax.0258s0029, Kalax.0258s0038, Kalax.0258s0053, Kalax.0258s0054, Kalax.0258s0056, Kalax.0258s0069, Kalax.0258s0072, Kalax.0258s0088, Kalax.0259s0002, Kalax.0259s0019, Kalax.0259s0022, Kalax.0259s0027, Kalax.0259s0028, Kalax.0259s0035, Kalax.0259s0036, Kalax.0259s0038, Kalax.0260s0001, Kalax.0260s0013, Kalax.0260s0015, Kalax.0260s0022, Kalax.0260s0023,
Kalax.0260s0027, Kalax.0261s0003, Kalax.0261s0008, Kalax.0261s0009, Kalax.0261s0024, Kalax.0261s0025, Kalax.0261s0034, Kalax.0261s0038, Kalax.0262s0001, Kalax.0262s0002, Kalax.0262s0005, Kalax.0262s0013, Kalax.0262s0016, Kalax.0262s0018, Kalax.0262s0019, Kalax.0262s0023, Kalax.0262s0024, Kalax.0262s0041, Kalax.0263s0012, Kalax.0263s0017, Kalax.0263s0022, Kalax.0263s0030, Kalax.0263s0054, Kalax.0263s0063, Kalax.0263s0067,
Kalax.0263s0071, Kalax.0264s0009, Kalax.0264s0019, Kalax.0265s0006, Kalax.0265s0031, Kalax.0265s0034, Kalax.0265s0037, Kalax.0266s0014, Kalax.0266s0019, Kalax.0266s0021, Kalax.0266s0027, Kalax.0266s0045, Kalax.0266s0048, Kalax.0267s0001, Kalax.0267s0056, Kalax.0267s0060, Kalax.0267s0063, Kalax.0267s0067, Kalax.0268s0005, Kalax.0268s0006, Kalax.0268s0010, Kalax.0268s0025, Kalax.0268s0031, Kalax.0268s0034, Kalax.0268s0042,
Kalax.0268s0043, Kalax.0268s0054, Kalax.0269s0002, Kalax.0269s0010, Kalax.0269s0016, Kalax.0269s0017, Kalax.0269s0024, Kalax.0269s0038, Kalax.0269s0046, Kalax.0270s0023, Kalax.0270s0031, Kalax.0270s0033, Kalax.0270s0041, Kalax.0270s0045, Kalax.0270s0046, Kalax.0270s0047, Kalax.0271s0007, Kalax.0271s0021, Kalax.0271s0024, Kalax.0271s0025, Kalax.0271s0028, Kalax.0271s0030, Kalax.0271s0031, Kalax.0271s0033, Kalax.0271s0038,
Kalax.0272s0001, Kalax.0272s0009, Kalax.0272s0022, Kalax.0272s0027, Kalax.0273s0011, Kalax.0273s0015, Kalax.0273s0016, Kalax.0273s0021, Kalax.0273s0031, Kalax.0273s0039, Kalax.0273s0054, Kalax.0273s0055, Kalax.0274s0004, Kalax.0274s0005, Kalax.0274s0033, Kalax.0274s0038, Kalax.0274s0039, Kalax.0275s0001, Kalax.0275s0002, Kalax.0275s0014, Kalax.0275s0016, Kalax.0275s0018, Kalax.0275s0022, Kalax.0275s0023, Kalax.0275s0031,
Kalax.0275s0037, Kalax.0275s0038, Kalax.0275s0040, Kalax.0275s0041, Kalax.0275s0044, Kalax.0276s0005, Kalax.0276s0030, Kalax.0276s0042, Kalax.0277s0005, Kalax.0277s0008, Kalax.0277s0010, Kalax.0277s0015, Kalax.0277s0016, Kalax.0277s0038, Kalax.0277s0039, Kalax.0277s0043, Kalax.0277s0055, Kalax.0277s0058, Kalax.0278s0007, Kalax.0278s0017, Kalax.0278s0025, Kalax.0278s0050, Kalax.0278s0051, Kalax.0279s0004, Kalax.0279s0011,
Kalax.0279s0029, Kalax.0279s0030, Kalax.0279s0043, Kalax.0279s0053, Kalax.0279s0056, Kalax.0280s0008, Kalax.0280s0017, Kalax.0280s0037, Kalax.0280s0038, Kalax.0280s0043, Kalax.0280s0051, Kalax.0281s0003, Kalax.0281s0017, Kalax.0281s0021, Kalax.0281s0027, Kalax.0281s0034, Kalax.0281s0037, Kalax.0281s0042, Kalax.0282s0002, Kalax.0282s0004, Kalax.0282s0012, Kalax.0282s0019, Kalax.0282s0032, Kalax.0283s0009, Kalax.0283s0011,
Kalax.0283s0017, Kalax.0283s0023, Kalax.0283s0028, Kalax.0283s0034, Kalax.0283s0036, Kalax.0283s0038, Kalax.0283s0051, Kalax.0284s0004, Kalax.0284s0023, Kalax.0284s0034, Kalax.0284s0049, Kalax.0284s0052, Kalax.0285s0004, Kalax.0285s0011, Kalax.0285s0024, Kalax.0285s0026, Kalax.0285s0028, Kalax.0285s0039, Kalax.0285s0044, Kalax.0286s0019, Kalax.0286s0022, Kalax.0286s0027, Kalax.0286s0037, Kalax.0286s0039, Kalax.0287s0001,
Kalax.0287s0014, Kalax.0287s0018, Kalax.0287s0027, Kalax.0287s0036, Kalax.0287s0037, Kalax.0287s0046, Kalax.0288s0002, Kalax.0288s0006, Kalax.0288s0011, Kalax.0288s0012, Kalax.0288s0013, Kalax.0288s0021, Kalax.0288s0024, Kalax.0288s0030, Kalax.0289s0002, Kalax.0289s0011, Kalax.0289s0024, Kalax.0289s0027, Kalax.0289s0040, Kalax.0289s0042, Kalax.0289s0043, Kalax.0289s0046, Kalax.0289s0050, Kalax.0289s0052, Kalax.0289s0053,
Kalax.0290s0009, Kalax.0290s0010, Kalax.0290s0018, Kalax.0291s0017, Kalax.0291s0019, Kalax.0291s0025, Kalax.0291s0028, Kalax.0291s0030, Kalax.0291s0049, Kalax.0292s0006, Kalax.0292s0007, Kalax.0292s0008, Kalax.0292s0016, Kalax.0292s0022, Kalax.0292s0030, Kalax.0292s0034, Kalax.0292s0035, Kalax.0292s0036, Kalax.0292s0037, Kalax.0292s0039, Kalax.0292s0043, Kalax.0292s0052, Kalax.0293s0002, Kalax.0293s0014, Kalax.0293s0021,
Kalax.0293s0025, Kalax.0293s0037, Kalax.0294s0009, Kalax.0294s0016, Kalax.0294s0019, Kalax.0294s0038, Kalax.0295s0001, Kalax.0295s0004, Kalax.0295s0012, Kalax.0295s0018, Kalax.0295s0023, Kalax.0296s0022, Kalax.0296s0025, Kalax.0296s0038, Kalax.0296s0044, Kalax.0297s0004, Kalax.0297s0005, Kalax.0297s0017, Kalax.0297s0024, Kalax.0297s0035, Kalax.0297s0039, Kalax.0297s0042, Kalax.0297s0049, Kalax.0298s0022, Kalax.0298s0027,
Kalax.0298s0030, Kalax.0298s0052, Kalax.0298s0055, Kalax.0298s0060, Kalax.0298s0062, Kalax.0298s0066, Kalax.0298s0067, Kalax.0298s0069, Kalax.0299s0012, Kalax.0299s0031, Kalax.0299s0035, Kalax.0300s0003, Kalax.0300s0012, Kalax.0300s0018, Kalax.0300s0020, Kalax.0300s0024, Kalax.0300s0030, Kalax.0300s0031, Kalax.0300s0032, Kalax.0300s0038, Kalax.0300s0041, Kalax.0300s0048, Kalax.0301s0004, Kalax.0301s0015, Kalax.0301s0016,
Kalax.0301s0019, Kalax.0301s0022, Kalax.0301s0035, Kalax.0301s0036, Kalax.0301s0037, Kalax.0302s0018, Kalax.0302s0022, Kalax.0302s0023, Kalax.0302s0024, Kalax.0302s0025, Kalax.0302s0027, Kalax.0302s0028, Kalax.0302s0033, Kalax.0302s0038, Kalax.0303s0002, Kalax.0303s0012, Kalax.0303s0017, Kalax.0303s0027, Kalax.0303s0046, Kalax.0303s0047, Kalax.0304s0002, Kalax.0304s0006, Kalax.0304s0013, Kalax.0304s0014, Kalax.0304s0020,
Kalax.0304s0036, Kalax.0304s0037, Kalax.0304s0041, Kalax.0304s0042, Kalax.0305s0008, Kalax.0305s0011, Kalax.0305s0014, Kalax.0305s0018, Kalax.0305s0021, Kalax.0305s0022, Kalax.0305s0038, Kalax.0305s0039, Kalax.0305s0047, Kalax.0306s0002, Kalax.0306s0006, Kalax.0306s0014, Kalax.0306s0015, Kalax.0306s0016, Kalax.0306s0024, Kalax.0306s0025, Kalax.0306s0026, Kalax.0306s0030, Kalax.0306s0032, Kalax.0306s0033, Kalax.0306s0034,
Kalax.0307s0010, Kalax.0307s0011, Kalax.0307s0013, Kalax.0307s0017, Kalax.0307s0021, Kalax.0307s0022, Kalax.0307s0023, Kalax.0307s0030, Kalax.0307s0038, Kalax.0307s0044, Kalax.0307s0046, Kalax.0307s0047, Kalax.0308s0005, Kalax.0308s0008, Kalax.0308s0011, Kalax.0308s0021, Kalax.0308s0025, Kalax.0308s0035, Kalax.0309s0001, Kalax.0309s0007, Kalax.0309s0017, Kalax.0309s0024, Kalax.0309s0032, Kalax.0309s0043, Kalax.0310s0002,
Kalax.0310s0003, Kalax.0310s0017, Kalax.0310s0022, Kalax.0310s0023, Kalax.0310s0026, Kalax.0310s0040, Kalax.0310s0057, Kalax.0310s0058, Kalax.0310s0062, Kalax.0310s0063, Kalax.0310s0068, Kalax.0311s0008, Kalax.0311s0011, Kalax.0311s0019, Kalax.0311s0022, Kalax.0311s0027, Kalax.0311s0032, Kalax.0311s0035, Kalax.0311s0038, Kalax.0312s0001, Kalax.0312s0018, Kalax.0312s0019, Kalax.0312s0032, Kalax.0313s0001, Kalax.0313s0007,
Kalax.0313s0009, Kalax.0313s0010, Kalax.0313s0012, Kalax.0313s0014, Kalax.0313s0017, Kalax.0313s0021, Kalax.0313s0030, Kalax.0313s0040, Kalax.0314s0010, Kalax.0314s0020, Kalax.0314s0032, Kalax.0314s0041, Kalax.0315s0002, Kalax.0315s0011, Kalax.0315s0013, Kalax.0315s0017, Kalax.0316s0010, Kalax.0316s0016, Kalax.0316s0020, Kalax.0316s0029, Kalax.0316s0030, Kalax.0316s0037, Kalax.0316s0041, Kalax.0317s0017, Kalax.0317s0019,
Kalax.0317s0028, Kalax.0317s0032, Kalax.0317s0036, Kalax.0317s0041, Kalax.0318s0004, Kalax.0318s0025, Kalax.0318s0030, Kalax.0318s0032, Kalax.0318s0037, Kalax.0319s0010, Kalax.0319s0011, Kalax.0319s0013, Kalax.0320s0007, Kalax.0320s0009, Kalax.0320s0010, Kalax.0320s0012, Kalax.0320s0020, Kalax.0320s0024, Kalax.0320s0029, Kalax.0320s0046, Kalax.0321s0004, Kalax.0321s0007, Kalax.0321s0014, Kalax.0321s0017, Kalax.0321s0022,
Kalax.0321s0037, Kalax.0321s0039, Kalax.0322s0024, Kalax.0322s0031, Kalax.0322s0035, Kalax.0322s0042, Kalax.0322s0047, Kalax.0322s0054, Kalax.0323s0007, Kalax.0323s0012, Kalax.0323s0016, Kalax.0324s0002, Kalax.0324s0006, Kalax.0324s0011, Kalax.0324s0023, Kalax.0324s0024, Kalax.0324s0026, Kalax.0325s0004, Kalax.0325s0020, Kalax.0325s0022, Kalax.0325s0026, Kalax.0326s0002, Kalax.0326s0006, Kalax.0326s0020, Kalax.0326s0027,
Kalax.0327s0014, Kalax.0327s0020, Kalax.0327s0025, Kalax.0327s0041, Kalax.0327s0042, Kalax.0327s0043, Kalax.0328s0003, Kalax.0328s0012, Kalax.0328s0037, Kalax.0328s0043, Kalax.0328s0049, Kalax.0329s0009, Kalax.0329s0013, Kalax.0329s0019, Kalax.0329s0025, Kalax.0329s0027, Kalax.0329s0034, Kalax.0329s0037, Kalax.0329s0040, Kalax.0329s0044, Kalax.0329s0054, Kalax.0329s0055, Kalax.0329s0057, Kalax.0329s0058, Kalax.0330s0002,
Kalax.0330s0004, Kalax.0330s0005, Kalax.0330s0006, Kalax.0330s0013, Kalax.0330s0019, Kalax.0330s0020, Kalax.0330s0021, Kalax.0330s0028, Kalax.0330s0032, Kalax.0330s0036, Kalax.0330s0037, Kalax.0330s0039, Kalax.0330s0041, Kalax.0331s0006, Kalax.0331s0008, Kalax.0331s0011, Kalax.0331s0017, Kalax.0331s0023, Kalax.0332s0001, Kalax.0332s0006, Kalax.0332s0008, Kalax.0332s0037, Kalax.0333s0004, Kalax.0333s0006, Kalax.0333s0015,
Kalax.0333s0016, Kalax.0333s0031, Kalax.0333s0040, Kalax.0333s0043, Kalax.0333s0048, Kalax.0333s0056, Kalax.0333s0061, Kalax.0334s0011, Kalax.0334s0031, Kalax.0335s0012, Kalax.0335s0013, Kalax.0335s0016, Kalax.0335s0026, Kalax.0335s0028, Kalax.0335s0033, Kalax.0335s0046, Kalax.0336s0004, Kalax.0336s0006, Kalax.0336s0012, Kalax.0336s0021, Kalax.0336s0024, Kalax.0336s0042, Kalax.0337s0008, Kalax.0337s0024, Kalax.0337s0029,
Kalax.0337s0033, Kalax.0338s0012, Kalax.0338s0014, Kalax.0338s0020, Kalax.0339s0005, Kalax.0339s0026, Kalax.0340s0001, Kalax.0340s0009, Kalax.0340s0010, Kalax.0340s0019, Kalax.0340s0023, Kalax.0340s0024, Kalax.0340s0027, Kalax.0341s0003, Kalax.0341s0005, Kalax.0341s0009, Kalax.0341s0010, Kalax.0341s0013, Kalax.0341s0022, Kalax.0341s0023, Kalax.0341s0030, Kalax.0342s0002, Kalax.0342s0022, Kalax.0342s0023, Kalax.0342s0025,
Kalax.0342s0030, Kalax.0342s0041, Kalax.0343s0007, Kalax.0343s0010, Kalax.0343s0016, Kalax.0343s0021, Kalax.0343s0022, Kalax.0344s0002, Kalax.0344s0008, Kalax.0344s0015, Kalax.0344s0020, Kalax.0344s0021, Kalax.0345s0003, Kalax.0345s0004, Kalax.0345s0008, Kalax.0345s0011, Kalax.0345s0031, Kalax.0345s0034, Kalax.0345s0041, Kalax.0346s0003, Kalax.0346s0016, Kalax.0346s0035, Kalax.0346s0041, Kalax.0347s0001, Kalax.0347s0002,
Kalax.0347s0008, Kalax.0347s0009, Kalax.0347s0013, Kalax.0347s0019, Kalax.0347s0021, Kalax.0347s0029, Kalax.0347s0032, Kalax.0347s0033, Kalax.0347s0034, Kalax.0347s0045, Kalax.0348s0001, Kalax.0348s0020, Kalax.0348s0022, Kalax.0348s0028, Kalax.0348s0032, Kalax.0348s0033, Kalax.0349s0003, Kalax.0349s0009, Kalax.0349s0010, Kalax.0349s0013, Kalax.0349s0018, Kalax.0349s0022, Kalax.0349s0029, Kalax.0349s0035, Kalax.0349s0036,
Kalax.0349s0040, Kalax.0350s0003, Kalax.0350s0012, Kalax.0350s0013, Kalax.0350s0014, Kalax.0350s0024, Kalax.0351s0020, Kalax.0351s0027, Kalax.0351s0033, Kalax.0351s0036, Kalax.0351s0049, Kalax.0351s0054, Kalax.0352s0013, Kalax.0352s0015, Kalax.0352s0018, Kalax.0352s0027, Kalax.0352s0040, Kalax.0352s0049, Kalax.0352s0057, Kalax.0352s0060, Kalax.0353s0008, Kalax.0353s0011, Kalax.0353s0023, Kalax.0353s0027, Kalax.0353s0030,
Kalax.0354s0010, Kalax.0354s0012, Kalax.0354s0013, Kalax.0354s0027, Kalax.0354s0031, Kalax.0354s0039, Kalax.0354s0040, Kalax.0355s0006, Kalax.0355s0010, Kalax.0355s0017, Kalax.0355s0019, Kalax.0355s0020, Kalax.0356s0012, Kalax.0356s0016, Kalax.0356s0022, Kalax.0356s0039, Kalax.0357s0001, Kalax.0357s0002, Kalax.0357s0006, Kalax.0357s0016, Kalax.0357s0019, Kalax.0357s0022, Kalax.0357s0023, Kalax.0357s0026, Kalax.0358s0008,
Kalax.0358s0010, Kalax.0358s0017, Kalax.0358s0018, Kalax.0358s0019, Kalax.0358s0026, Kalax.0359s0003, Kalax.0359s0007, Kalax.0359s0028, Kalax.0359s0031, Kalax.0360s0007, Kalax.0360s0009, Kalax.0360s0019, Kalax.0360s0047, Kalax.0361s0009, Kalax.0361s0015, Kalax.0361s0016, Kalax.0361s0019, Kalax.0361s0024, Kalax.0361s0031, Kalax.0361s0037, Kalax.0362s0005, Kalax.0362s0016, Kalax.0362s0023, Kalax.0362s0024, Kalax.0362s0025,
Kalax.0362s0029, Kalax.0362s0032, Kalax.0362s0037, Kalax.0363s0005, Kalax.0363s0010, Kalax.0363s0019, Kalax.0363s0022, Kalax.0363s0027, Kalax.0363s0031, Kalax.0363s0038, Kalax.0363s0039, Kalax.0364s0004, Kalax.0364s0005, Kalax.0364s0014, Kalax.0364s0022, Kalax.0365s0001, Kalax.0365s0004, Kalax.0365s0009, Kalax.0365s0016, Kalax.0365s0020, Kalax.0366s0004, Kalax.0366s0006, Kalax.0366s0007, Kalax.0366s0010, Kalax.0366s0014,
Kalax.0366s0024, Kalax.0366s0025, Kalax.0366s0027, Kalax.0366s0029, Kalax.0366s0038, Kalax.0367s0007, Kalax.0367s0011, Kalax.0367s0015, Kalax.0367s0017, Kalax.0368s0004, Kalax.0368s0010, Kalax.0368s0017, Kalax.0368s0034, Kalax.0368s0039, Kalax.0369s0007, Kalax.0369s0014, Kalax.0369s0023, Kalax.0369s0027, Kalax.0369s0031, Kalax.0369s0032, Kalax.0370s0008, Kalax.0370s0011, Kalax.0370s0030, Kalax.0370s0036, Kalax.0371s0012,
Kalax.0371s0027, Kalax.0371s0034, Kalax.0371s0035, Kalax.0371s0043, Kalax.0371s0044, Kalax.0371s0047, Kalax.0371s0050, Kalax.0371s0054, Kalax.0371s0062, Kalax.0372s0001, Kalax.0372s0007, Kalax.0372s0011, Kalax.0372s0019, Kalax.0372s0027, Kalax.0372s0035, Kalax.0373s0004, Kalax.0373s0021, Kalax.0373s0030, Kalax.0374s0002, Kalax.0374s0008, Kalax.0374s0010, Kalax.0374s0029, Kalax.0375s0006, Kalax.0375s0008, Kalax.0375s0013,
Kalax.0375s0019, Kalax.0375s0027, Kalax.0375s0036, Kalax.0375s0052, Kalax.0375s0057, Kalax.0375s0059, Kalax.0376s0002, Kalax.0376s0012, Kalax.0376s0020, Kalax.0377s0001, Kalax.0377s0002, Kalax.0377s0004, Kalax.0377s0007, Kalax.0377s0016, Kalax.0377s0023, Kalax.0377s0033, Kalax.0377s0034, Kalax.0377s0036, Kalax.0377s0037, Kalax.0377s0038, Kalax.0377s0045, Kalax.0377s0046, Kalax.0377s0060, Kalax.0378s0003, Kalax.0378s0004,
Kalax.0378s0021, Kalax.0379s0003, Kalax.0379s0005, Kalax.0379s0016, Kalax.0379s0017, Kalax.0379s0018, Kalax.0379s0025, Kalax.0379s0034, Kalax.0380s0014, Kalax.0380s0017, Kalax.0380s0018, Kalax.0380s0024, Kalax.0380s0028, Kalax.0380s0031, Kalax.0381s0008, Kalax.0381s0011, Kalax.0381s0019, Kalax.0381s0020, Kalax.0382s0015, Kalax.0382s0030, Kalax.0382s0035, Kalax.0383s0009, Kalax.0383s0020, Kalax.0383s0028, Kalax.0383s0029,
Kalax.0383s0032, Kalax.0384s0003, Kalax.0384s0012, Kalax.0384s0019, Kalax.0385s0005, Kalax.0385s0007, Kalax.0385s0026, Kalax.0385s0048, Kalax.0386s0008, Kalax.0386s0014, Kalax.0386s0019, Kalax.0386s0032, Kalax.0387s0007, Kalax.0387s0011, Kalax.0387s0022, Kalax.0387s0023, Kalax.0387s0029, Kalax.0387s0032, Kalax.0387s0036, Kalax.0387s0041, Kalax.0387s0047, Kalax.0388s0001, Kalax.0388s0004, Kalax.0388s0005, Kalax.0388s0019,
Kalax.0388s0022, Kalax.0388s0035, Kalax.0388s0036, Kalax.0388s0037, Kalax.0388s0045, Kalax.0389s0008, Kalax.0389s0029, Kalax.0390s0008, Kalax.0390s0010, Kalax.0390s0011, Kalax.0390s0012, Kalax.0390s0014, Kalax.0390s0018, Kalax.0391s0009, Kalax.0391s0017, Kalax.0391s0027, Kalax.0392s0003, Kalax.0392s0014, Kalax.0392s0018, Kalax.0392s0019, Kalax.0393s0005, Kalax.0393s0017, Kalax.0393s0020, Kalax.0393s0036, Kalax.0393s0039,
Kalax.0393s0043, Kalax.0394s0014, Kalax.0394s0024, Kalax.0394s0036, Kalax.0394s0042, Kalax.0394s0054, Kalax.0394s0056, Kalax.0395s0012, Kalax.0395s0015, Kalax.0395s0018, Kalax.0395s0021, Kalax.0396s0013, Kalax.0396s0018, Kalax.0396s0025, Kalax.0396s0026, Kalax.0396s0027, Kalax.0396s0035, Kalax.0396s0049, Kalax.0397s0002, Kalax.0397s0005, Kalax.0397s0027, Kalax.0397s0028, Kalax.0397s0033, Kalax.0397s0034, Kalax.0398s0012,
Kalax.0398s0013, Kalax.0398s0014, Kalax.0398s0015, Kalax.0398s0016, Kalax.0398s0024, Kalax.0398s0025, Kalax.0399s0003, Kalax.0399s0012, Kalax.0399s0019, Kalax.0399s0032, Kalax.0399s0035, Kalax.0400s0003, Kalax.0400s0004, Kalax.0400s0005, Kalax.0400s0008, Kalax.0400s0009, Kalax.0400s0011, Kalax.0400s0013, Kalax.0400s0030, Kalax.0401s0002, Kalax.0401s0006, Kalax.0401s0012, Kalax.0401s0015, Kalax.0402s0006, Kalax.0402s0032,
Kalax.0403s0018, Kalax.0403s0020, Kalax.0403s0033, Kalax.0403s0035, Kalax.0403s0038, Kalax.0404s0017, Kalax.0405s0021, Kalax.0406s0003, Kalax.0406s0012, Kalax.0406s0024, Kalax.0406s0027, Kalax.0406s0028, Kalax.0407s0003, Kalax.0407s0021, Kalax.0407s0023, Kalax.0407s0024, Kalax.0407s0027, Kalax.0407s0042, Kalax.0407s0045, Kalax.0408s0008, Kalax.0408s0012, Kalax.0408s0024, Kalax.0408s0025, Kalax.0408s0027, Kalax.0408s0036,
Kalax.0408s0037, Kalax.0408s0045, Kalax.0408s0046, Kalax.0409s0010, Kalax.0409s0012, Kalax.0409s0014, Kalax.0409s0016, Kalax.0409s0017, Kalax.0409s0022, Kalax.0409s0025, Kalax.0409s0033, Kalax.0410s0006, Kalax.0410s0014, Kalax.0410s0023, Kalax.0410s0024, Kalax.0410s0026, Kalax.0410s0027, Kalax.0410s0037, Kalax.0411s0002, Kalax.0411s0019, Kalax.0411s0023, Kalax.0411s0026, Kalax.0411s0031, Kalax.0411s0035, Kalax.0412s0009,
Kalax.0412s0013, Kalax.0412s0017, Kalax.0412s0025, Kalax.0413s0001, Kalax.0413s0004, Kalax.0413s0014, Kalax.0413s0016, Kalax.0413s0024, Kalax.0413s0034, Kalax.0413s0035, Kalax.0414s0014, Kalax.0414s0034, Kalax.0415s0002, Kalax.0415s0009, Kalax.0415s0031, Kalax.0416s0002, Kalax.0416s0005, Kalax.0416s0020, Kalax.0416s0021, Kalax.0416s0027, Kalax.0416s0031, Kalax.0416s0034, Kalax.0417s0013, Kalax.0417s0014, Kalax.0417s0016,
Kalax.0417s0028, Kalax.0417s0029, Kalax.0417s0036, Kalax.0418s0003, Kalax.0418s0006, Kalax.0418s0013, Kalax.0418s0014, Kalax.0418s0017, Kalax.0418s0018, Kalax.0418s0029, Kalax.0418s0030, Kalax.0418s0031, Kalax.0418s0036, Kalax.0419s0009, Kalax.0419s0013, Kalax.0419s0021, Kalax.0419s0029, Kalax.0419s0030, Kalax.0419s0033, Kalax.0420s0003, Kalax.0420s0011, Kalax.0420s0014, Kalax.0420s0019, Kalax.0420s0022, Kalax.0420s0029,
Kalax.0420s0037, Kalax.0420s0041, Kalax.0420s0043, Kalax.0421s0006, Kalax.0421s0015, Kalax.0421s0019, Kalax.0421s0023, Kalax.0421s0031, Kalax.0421s0032, Kalax.0421s0034, Kalax.0421s0037, Kalax.0421s0040, Kalax.0421s0047, Kalax.0421s0050, Kalax.0421s0055, Kalax.0422s0008, Kalax.0422s0010, Kalax.0422s0016, Kalax.0423s0011, Kalax.0423s0013, Kalax.0423s0018, Kalax.0423s0022, Kalax.0423s0025, Kalax.0423s0031, Kalax.0423s0032,
Kalax.0424s0013, Kalax.0424s0018, Kalax.0424s0022, Kalax.0425s0003, Kalax.0425s0014, Kalax.0425s0033, Kalax.0425s0034, Kalax.0426s0021, Kalax.0426s0037, Kalax.0427s0003, Kalax.0427s0016, Kalax.0427s0025, Kalax.0427s0026, Kalax.0427s0027, Kalax.0427s0029, Kalax.0428s0002, Kalax.0428s0005, Kalax.0428s0009, Kalax.0428s0024, Kalax.0428s0026, Kalax.0428s0028, Kalax.0429s0001, Kalax.0429s0005, Kalax.0429s0006, Kalax.0429s0011,
Kalax.0429s0015, Kalax.0429s0017, Kalax.0429s0018, Kalax.0429s0021, Kalax.0429s0028, Kalax.0429s0029, Kalax.0430s0004, Kalax.0430s0028, Kalax.0430s0032, Kalax.0431s0007, Kalax.0431s0008, Kalax.0431s0009, Kalax.0431s0010, Kalax.0431s0011, Kalax.0431s0016, Kalax.0431s0020, Kalax.0431s0023, Kalax.0432s0011, Kalax.0432s0018, Kalax.0432s0024, Kalax.0432s0033, Kalax.0433s0005, Kalax.0433s0010, Kalax.0433s0020, Kalax.0433s0030,
Kalax.0434s0011, Kalax.0435s0004, Kalax.0435s0006, Kalax.0435s0035, Kalax.0436s0013, Kalax.0436s0017, Kalax.0437s0004, Kalax.0437s0009, Kalax.0437s0011, Kalax.0437s0018, Kalax.0437s0027, Kalax.0437s0029, Kalax.0437s0031, Kalax.0437s0037, Kalax.0437s0042, Kalax.0437s0049, Kalax.0438s0001, Kalax.0438s0003, Kalax.0438s0010, Kalax.0438s0015, Kalax.0438s0029, Kalax.0438s0031, Kalax.0438s0036, Kalax.0439s0002, Kalax.0439s0006,
Kalax.0439s0007, Kalax.0439s0014, Kalax.0439s0017, Kalax.0439s0018, Kalax.0439s0020, Kalax.0439s0024, Kalax.0439s0026, Kalax.0439s0032, Kalax.0439s0037, Kalax.0439s0050, Kalax.0440s0004, Kalax.0440s0006, Kalax.0440s0014, Kalax.0440s0017, Kalax.0440s0020, Kalax.0440s0024, Kalax.0440s0030, Kalax.0440s0035, Kalax.0441s0002, Kalax.0441s0004, Kalax.0441s0023, Kalax.0441s0035, Kalax.0441s0036, Kalax.0441s0043, Kalax.0441s0049,
Kalax.0441s0050, Kalax.0441s0052, Kalax.0441s0053, Kalax.0442s0040, Kalax.0442s0042, Kalax.0442s0047, Kalax.0443s0006, Kalax.0443s0018, Kalax.0444s0006, Kalax.0444s0007, Kalax.0444s0008, Kalax.0444s0019, Kalax.0444s0032, Kalax.0445s0021, Kalax.0445s0025, Kalax.0445s0032, Kalax.0445s0047, Kalax.0445s0051, Kalax.0446s0003, Kalax.0446s0012, Kalax.0446s0017, Kalax.0446s0030, Kalax.0446s0031, Kalax.0446s0034, Kalax.0447s0005,
Kalax.0447s0008, Kalax.0447s0011, Kalax.0447s0014, Kalax.0447s0024, Kalax.0447s0025, Kalax.0447s0029, Kalax.0448s0005, Kalax.0448s0012, Kalax.0448s0015, Kalax.0449s0004, Kalax.0449s0005, Kalax.0449s0017, Kalax.0449s0022, Kalax.0449s0024, Kalax.0450s0022, Kalax.0450s0042, Kalax.0451s0014, Kalax.0451s0019, Kalax.0451s0021, Kalax.0451s0037, Kalax.0451s0046, Kalax.0451s0047, Kalax.0451s0051, Kalax.0451s0059, Kalax.0451s0065,
Kalax.0452s0006, Kalax.0452s0010, Kalax.0452s0016, Kalax.0452s0020, Kalax.0453s0003, Kalax.0453s0010, Kalax.0453s0016, Kalax.0453s0029, Kalax.0453s0031, Kalax.0454s0007, Kalax.0454s0008, Kalax.0454s0011, Kalax.0454s0014, Kalax.0454s0015, Kalax.0454s0020, Kalax.0454s0023, Kalax.0455s0002, Kalax.0455s0006, Kalax.0455s0017, Kalax.0455s0019, Kalax.0456s0004, Kalax.0456s0006, Kalax.0456s0007, Kalax.0456s0011, Kalax.0456s0012,
Kalax.0456s0013, Kalax.0456s0015, Kalax.0456s0021, Kalax.0456s0024, Kalax.0457s0010, Kalax.0457s0014, Kalax.0457s0015, Kalax.0457s0036, Kalax.0457s0041, Kalax.0458s0003, Kalax.0458s0004, Kalax.0458s0012, Kalax.0458s0013, Kalax.0458s0015, Kalax.0458s0021, Kalax.0458s0025, Kalax.0458s0026, Kalax.0458s0027, Kalax.0458s0029, Kalax.0459s0005, Kalax.0459s0009, Kalax.0459s0017, Kalax.0460s0002, Kalax.0460s0004, Kalax.0460s0015,
Kalax.0460s0026, Kalax.0460s0027, Kalax.0461s0010, Kalax.0461s0016, Kalax.0461s0021, Kalax.0461s0028, Kalax.0462s0007, Kalax.0462s0008, Kalax.0462s0027, Kalax.0463s0005, Kalax.0463s0017, Kalax.0463s0020, Kalax.0463s0026, Kalax.0463s0032, Kalax.0464s0007, Kalax.0464s0017, Kalax.0464s0037, Kalax.0464s0041, Kalax.0465s0019, Kalax.0466s0003, Kalax.0466s0018, Kalax.0467s0004, Kalax.0467s0010, Kalax.0467s0012, Kalax.0467s0019,
Kalax.0467s0021, Kalax.0467s0024, Kalax.0468s0005, Kalax.0468s0006, Kalax.0468s0025, Kalax.0469s0001, Kalax.0469s0004, Kalax.0469s0009, Kalax.0469s0018, Kalax.0469s0025, Kalax.0469s0027, Kalax.0469s0028, Kalax.0469s0029, Kalax.0470s0001, Kalax.0470s0007, Kalax.0470s0015, Kalax.0470s0020, Kalax.0470s0030, Kalax.0471s0012, Kalax.0471s0014, Kalax.0471s0028, Kalax.0472s0005, Kalax.0472s0008, Kalax.0472s0016, Kalax.0472s0020,
Kalax.0472s0023, Kalax.0472s0024, Kalax.0473s0001, Kalax.0473s0010, Kalax.0473s0024, Kalax.0473s0027, Kalax.0473s0028, Kalax.0473s0030, Kalax.0474s0003, Kalax.0474s0013, Kalax.0474s0017, Kalax.0474s0019, Kalax.0474s0020, Kalax.0474s0021, Kalax.0474s0022, Kalax.0474s0024, Kalax.0475s0004, Kalax.0475s0012, Kalax.0475s0016, Kalax.0475s0026, Kalax.0476s0009, Kalax.0476s0016, Kalax.0476s0027, Kalax.0476s0028, Kalax.0476s0035,
Kalax.0476s0044, Kalax.0477s0012, Kalax.0477s0020, Kalax.0477s0024, Kalax.0478s0007, Kalax.0478s0013, Kalax.0478s0014, Kalax.0478s0024, Kalax.0478s0037, Kalax.0479s0014, Kalax.0480s0022, Kalax.0481s0002, Kalax.0481s0007, Kalax.0481s0008, Kalax.0481s0009, Kalax.0481s0019, Kalax.0481s0026, Kalax.0481s0027, Kalax.0482s0009, Kalax.0482s0014, Kalax.0482s0019, Kalax.0482s0021, Kalax.0482s0023, Kalax.0482s0026, Kalax.0482s0027,
Kalax.0482s0029, Kalax.0483s0003, Kalax.0483s0005, Kalax.0483s0014, Kalax.0483s0017, Kalax.0484s0018, Kalax.0484s0025, Kalax.0484s0028, Kalax.0485s0001, Kalax.0485s0008, Kalax.0485s0010, Kalax.0485s0015, Kalax.0485s0030, Kalax.0485s0035, Kalax.0486s0011, Kalax.0487s0012, Kalax.0487s0020, Kalax.0487s0022, Kalax.0487s0025, Kalax.0487s0026, Kalax.0488s0007, Kalax.0488s0015, Kalax.0489s0002, Kalax.0489s0003, Kalax.0489s0010,
Kalax.0489s0014, Kalax.0490s0020, Kalax.0490s0030, Kalax.0490s0036, Kalax.0491s0002, Kalax.0491s0004, Kalax.0491s0006, Kalax.0491s0007, Kalax.0491s0014, Kalax.0491s0017, Kalax.0491s0028, Kalax.0491s0029, Kalax.0491s0034, Kalax.0492s0014, Kalax.0492s0020, Kalax.0492s0040, Kalax.0492s0044, Kalax.0493s0014, Kalax.0493s0016, Kalax.0493s0017, Kalax.0493s0020, Kalax.0493s0031, Kalax.0493s0034, Kalax.0493s0038, Kalax.0493s0050,
Kalax.0494s0001, Kalax.0494s0002, Kalax.0494s0003, Kalax.0494s0004, Kalax.0494s0005, Kalax.0494s0018, Kalax.0494s0023, Kalax.0494s0027, Kalax.0495s0014, Kalax.0495s0019, Kalax.0495s0020, Kalax.0496s0003, Kalax.0496s0007, Kalax.0496s0008, Kalax.0496s0012, Kalax.0496s0013, Kalax.0496s0028, Kalax.0496s0029, Kalax.0496s0032, Kalax.0496s0033, Kalax.0497s0002, Kalax.0497s0004, Kalax.0497s0006, Kalax.0497s0009, Kalax.0497s0026,
Kalax.0497s0037, Kalax.0498s0006, Kalax.0498s0012, Kalax.0499s0006, Kalax.0499s0009, Kalax.0499s0015, Kalax.0500s0005, Kalax.0500s0014, Kalax.0500s0020, Kalax.0502s0006, Kalax.0502s0015, Kalax.0503s0002, Kalax.0503s0012, Kalax.0503s0020, Kalax.0503s0021, Kalax.0503s0025, Kalax.0503s0026, Kalax.0503s0029, Kalax.0503s0032, Kalax.0503s0034, Kalax.0503s0036, Kalax.0504s0001, Kalax.0504s0006, Kalax.0505s0001, Kalax.0505s0004,
Kalax.0505s0011, Kalax.0505s0013, Kalax.0505s0014, Kalax.0505s0016, Kalax.0505s0017, Kalax.0505s0018, Kalax.0506s0015, Kalax.0507s0007, Kalax.0507s0011, Kalax.0507s0016, Kalax.0507s0018, Kalax.0508s0002, Kalax.0508s0004, Kalax.0508s0019, Kalax.0509s0007, Kalax.0509s0021, Kalax.0509s0026, Kalax.0509s0027, Kalax.0509s0028, Kalax.0509s0029, Kalax.0510s0002, Kalax.0510s0014, Kalax.0510s0017, Kalax.0510s0031, Kalax.0510s0033,
Kalax.0511s0005, Kalax.0511s0008, Kalax.0512s0022, Kalax.0513s0006, Kalax.0513s0007, Kalax.0513s0014, Kalax.0513s0022, Kalax.0514s0014, Kalax.0514s0018, Kalax.0514s0020, Kalax.0514s0029, Kalax.0514s0036, Kalax.0515s0003, Kalax.0516s0002, Kalax.0516s0016, Kalax.0516s0017, Kalax.0516s0024, Kalax.0516s0026, Kalax.0516s0029, Kalax.0517s0013, Kalax.0517s0017, Kalax.0518s0018, Kalax.0518s0020, Kalax.0518s0022, Kalax.0519s0001,
Kalax.0519s0005, Kalax.0519s0018, Kalax.0519s0021, Kalax.0520s0009, Kalax.0520s0012, Kalax.0520s0013, Kalax.0520s0017, Kalax.0521s0001, Kalax.0521s0004, Kalax.0521s0006, Kalax.0521s0007, Kalax.0521s0013, Kalax.0521s0018, Kalax.0522s0010, Kalax.0522s0027, Kalax.0522s0028, Kalax.0523s0002, Kalax.0523s0010, Kalax.0523s0021, Kalax.0524s0004, Kalax.0524s0008, Kalax.0524s0016, Kalax.0525s0010, Kalax.0525s0015, Kalax.0525s0016,
Kalax.0526s0001, Kalax.0526s0011, Kalax.0526s0021, Kalax.0526s0026, Kalax.0527s0008, Kalax.0527s0015, Kalax.0527s0016, Kalax.0527s0019, Kalax.0527s0020, Kalax.0527s0022, Kalax.0527s0023, Kalax.0528s0004, Kalax.0528s0023, Kalax.0529s0002, Kalax.0529s0008, Kalax.0529s0019, Kalax.0529s0020, Kalax.0530s0008, Kalax.0530s0012, Kalax.0530s0020, Kalax.0530s0032, Kalax.0530s0036, Kalax.0531s0018, Kalax.0531s0025, Kalax.0531s0026,
Kalax.0532s0007, Kalax.0532s0009, Kalax.0533s0011, Kalax.0533s0014, Kalax.0534s0007, Kalax.0534s0009, Kalax.0534s0018, Kalax.0534s0023, Kalax.0535s0002, Kalax.0535s0024, Kalax.0535s0028, Kalax.0536s0004, Kalax.0536s0018, Kalax.0536s0019, Kalax.0536s0026, Kalax.0537s0008, Kalax.0537s0018, Kalax.0537s0021, Kalax.0538s0006, Kalax.0538s0007, Kalax.0538s0010, Kalax.0538s0020, Kalax.0539s0004, Kalax.0539s0005, Kalax.0539s0009,
Kalax.0539s0025, Kalax.0539s0026, Kalax.0539s0031, Kalax.0540s0023, Kalax.0541s0008, Kalax.0541s0014, Kalax.0541s0024, Kalax.0541s0027, Kalax.0541s0041, Kalax.0542s0003, Kalax.0542s0004, Kalax.0542s0010, Kalax.0542s0014, Kalax.0542s0015, Kalax.0542s0019, Kalax.0543s0002, Kalax.0543s0003, Kalax.0543s0010, Kalax.0543s0012, Kalax.0543s0015, Kalax.0543s0026, Kalax.0543s0031, Kalax.0543s0032, Kalax.0544s0007, Kalax.0544s0035,
Kalax.0544s0037, Kalax.0544s0045, Kalax.0545s0014, Kalax.0545s0015, Kalax.0545s0020, Kalax.0546s0017, Kalax.0546s0020, Kalax.0547s0005, Kalax.0547s0010, Kalax.0547s0015, Kalax.0547s0017, Kalax.0548s0003, Kalax.0548s0004, Kalax.0548s0013, Kalax.0549s0013, Kalax.0549s0017, Kalax.0550s0004, Kalax.0550s0007, Kalax.0550s0019, Kalax.0551s0002, Kalax.0551s0013, Kalax.0551s0014, Kalax.0551s0018, Kalax.0551s0019, Kalax.0551s0020,
Kalax.0552s0002, Kalax.0552s0005, Kalax.0552s0012, Kalax.0552s0013, Kalax.0552s0015, Kalax.0552s0027, Kalax.0552s0028, Kalax.0553s0004, Kalax.0553s0005, Kalax.0553s0007, Kalax.0553s0012, Kalax.0554s0008, Kalax.0554s0010, Kalax.0554s0013, Kalax.0554s0014, Kalax.0555s0011, Kalax.0555s0018, Kalax.0555s0024, Kalax.0555s0025, Kalax.0556s0003, Kalax.0556s0005, Kalax.0556s0008, Kalax.0556s0011, Kalax.0558s0006, Kalax.0558s0008,
Kalax.0558s0020, Kalax.0559s0019, Kalax.0559s0029, Kalax.0560s0007, Kalax.0560s0010, Kalax.0560s0015, Kalax.0561s0010, Kalax.0562s0016, Kalax.0563s0011, Kalax.0563s0013, Kalax.0563s0022, Kalax.0564s0010, Kalax.0564s0015, Kalax.0564s0021, Kalax.0565s0005, Kalax.0565s0007, Kalax.0565s0010, Kalax.0565s0017, Kalax.0565s0029, Kalax.0566s0014, Kalax.0566s0016, Kalax.0566s0021, Kalax.0566s0025, Kalax.0566s0026, Kalax.0567s0007

Regulon: Kalax.0234s0049 targets
